Phenylpropanoid biosynthesis, initial reactions

Organism: Picea abies
Source: Plant Reactome R-PAB-1119582; GO: coumarin biosynthetic process (GO:0009805)

Inferred computationally, by protein orthology, from the curated rice pathway; names of forms and residue numbers follow that pathway's proteins.

Part of: Secondary metabolism

Steps in order:

(1) Phenylalanine ammonia-lyase
Inputs: L-Phe
Outputs: NH3 + trans-cinnamate
Compartment: cytosol
Catalysed by: Homologues of phenylalanine ammonia-lyase (LOC_OS04G43760.1), phenylalanine ammonia-lyase activity (EC 4.3.1.24)
Where:
  L-Phe = L-phenylalanine zwitterion
  trans-cinnamate = trans-cinnamic acid
  Homologues of phenylalanine ammonia-lyase (LOC_OS04G43760.1) = any of MA_15852g0010, MA_44561g0010, MA_10429279g0010, MA_73113g0010, MA_123220g0010
Follows, from another pathway: aromatic amino acid transferase (in Phenylalanine biosynthesis I)
Next: step 2

(2) Trans-cinnamate 4-monooxygenase
Inputs: trans-cinnamate + O2 + NADPH + H+
Outputs: H2O + NADP+ + 4-coumarate
Compartment: cytosol
Catalysed by: Homologues of cytochrome P450 (LOC_OS05G25640.1), trans-cinnamate 4-monooxygenase activity (EC 1.14.14.91)
Where:
  4-coumarate = trans-4-coumaric acid
  Homologues of cytochrome P450 (LOC_OS05G25640.1) = any of MA_130482g0010, MA_118702g0010, MA_10435536g0010

Members (8): MA_10429279g0010, MA_10435536g0010, MA_118702g0010, MA_123220g0010, MA_130482g0010, MA_15852g0010, MA_44561g0010, MA_73113g0010